Coenzyme A biosynthesis in Desulfurella amilsii

Class: Cofactor biosynthesis. Proteins placed by automatic annotation (unreviewed entries).

Sub-pathway: CoA from (R)-pantothenate
Step 1 of 5: pantothenate kinase (EC 2.7.1.33). Genes: coaX (DESAMIL20_1971, A0A1X4XY18)
  (R)-pantothenate + ATP = (R)-4'-phosphopantothenate + ADP + H(+) [RHEA:16373]
Step 3 of 5: phosphopantothenoylcysteine decarboxylase (EC 4.1.1.36); phosphopantothenate--cysteine ligase (CTP) (EC 6.3.2.5). Genes: coaBC (DESAMIL20_927, A0A1X4XV20)
  N-[(R)-4-phosphopantothenoyl]-L-cysteine + H(+) = (R)-4'-phosphopantetheine + CO2 [RHEA:16793]
  (R)-4'-phosphopantothenate + L-cysteine + CTP = N-[(R)-4-phosphopantothenoyl]-L-cysteine + CMP + diphosphate + H(+) [RHEA:19397]
Step 4 of 5: pantetheine-phosphate adenylyltransferase (EC 2.7.7.3). Genes: coaD (DESAMIL20_480, A0A1X4XYI0)
  (R)-4'-phosphopantetheine + ATP + H(+) = 3'-dephospho-CoA + diphosphate [RHEA:19801]
Step 5 of 5: dephospho-CoA kinase (EC 2.7.1.24). Genes: coaE (DESAMIL20_1132, A0A1X4XVL5)
  3'-dephospho-CoA + ATP = ADP + CoA + H(+) [RHEA:18245]
